TCA cycle in Phototrophicus methaneseepsis ZRK33

Genome GCF_015500095.1 (Chloroflexota); 11 of 16 orthologous groups present.

- GltA, Citrate synthase (COG0372; EC 2.3.3.16): G4Y79_RS03575 (WP_195171541.1, 412 aa), G4Y79_RS06210 (WP_228845413.1, 380 aa), G4Y79_RS12145 (WP_195173143.1, 378 aa)
- AcnA, Aconitase A (COG1048; EC 4.2.1.3): G4Y79_RS12695 (WP_195168646.1, 903 aa)
- Icd, Isocitrate dehydrogenase (COG0538; EC 1.1.1.42): G4Y79_RS11740 (WP_195173068.1, 415 aa)
- LeuB, Isocitrate dehydrogenase (COG0473; EC 1.1.1.42): G4Y79_RS08390 (WP_195172442.1, 483 aa), G4Y79_RS14975 (WP_195169079.1, 354 aa), G4Y79_RS23070 (WP_195170602.1, 334 aa)
- SucA, 2-oxoglutarate dehydrogenase complex, dehydrogenase (E1) component (COG0567; EC 1.2.4.2): G4Y79_RS16975 (WP_195169453.1, 931 aa)
- SucD, Succinyl-CoA synthetase, alpha subunit (COG0074; EC 6.2.1.5): G4Y79_RS23720 (WP_195170728.1, 292 aa)
- SucC, Succinyl-CoA synthetase, beta subunit (COG0045; EC 6.2.1.5): G4Y79_RS23725 (WP_195170729.1, 378 aa)
- SdhA, Succinate dehydrogenase, flavoprotein subunit (COG1053; EC 1.3.5.1): G4Y79_RS03915 (WP_195171605.1, 612 aa), G4Y79_RS10075 (WP_195172762.1, 600 aa), G4Y79_RS11585 (WP_195173040.1, 724 aa), G4Y79_RS11595 (WP_195173042.1, 530 aa), G4Y79_RS12490 (WP_195168609.1, 595 aa), G4Y79_RS14625 (WP_195169016.1, 544 aa), G4Y79_RS14635 (WP_195173276.1, 582 aa)
- SdhB/FrdB, Succinate dehydrogenase, Fe-S protein subunit (COG0479; EC 1.3.5.1): G4Y79_RS03920 (WP_195171606.1, 250 aa), G4Y79_RS10080 (WP_195172763.1, 266 aa)
- FumC, Fumarase hydratase, class II (COG0114; EC 4.2.1.2): G4Y79_RS17370 (WP_195169525.1, 466 aa)
- Mdh, Malate dehydrogenase (COG0039; EC 1.1.1.37): G4Y79_RS17100 (WP_195169476.1, 318 aa), G4Y79_RS17955 (WP_195169631.1, 328 aa)
Not found in this genome: AcnB (COG1049), IcdM (COG2838), TtdA (COG1951), FumA (COG1838), AllD (COG2055)
